Galactose metabolism in Lactobacillus intestinalis ERR2221123
Subsystem of AGORA2 Lactobacillus intestinalis ERR2221123, a genome-scale metabolic model of Lactobacillus intestinalis ERR2221123, version 2.01. It holds 6 reactions and 11 genes.
Reactions are grouped by the subsystem they have in other AGORA2 strains.

reaction | equation | compartment | EC | gene rule | PMID
LACZ: b-galactosidase | Water + Lactose -> D-Galactose + D-glucose | cytoplasm | 3.2.1.23 | ERR2221123.contigs.RAST.CDS.1317 or ERR2221123.contigs.RAST.CDS.13 | -
GALK: Galactokinase | ATP + D-Galactose -> ADP + D-galactopyranose 1-phosphate + proton | cytoplasm | 2.7.1.6 | ERR2221123.contigs.RAST.CDS.14 | -
GALT: Galactose-1-Phosphate Uridylyltransferase | D-galactopyranose 1-phosphate + proton + UTP <-> Diphosphate + UDP-D-galactose(2-) | cytoplasm | 2.7.7.10, 2.7.7.64 | ERR2221123.contigs.RAST.CDS.15 or ERR2221123.contigs.RAST.CDS.974 | -
UDPG4E: UDPglucose 4-Epimerase | UDPglucose <-> UDP-D-galactose(2-) | cytoplasm | 5.1.3.2 | ERR2221123.contigs.RAST.CDS.589 or ERR2221123.contigs.RAST.CDS.81 or ERR2221123.contigs.RAST.CDS.1293 or ERR2221123.contigs.RAST.CDS.11 | -
UGLT: UDPglucose-Hexose-1-Phosphate Uridylyltransferase | D-galactopyranose 1-phosphate + UDPglucose <-> D-Glucose 1-phosphate + UDP-D-galactose(2-) | cytoplasm | 2.7.7.12 | - | -
GALU: UTP-Glucose-1-Phosphate Uridylyltransferase | D-Glucose 1-phosphate + proton + UTP <-> Diphosphate + UDPglucose | cytoplasm | 2.7.7.9 | ERR2221123.contigs.RAST.CDS.668 or ERR2221123.contigs.RAST.CDS.1659 | -